# Glyoxylate and dicarboxylate metabolism - Actinotignum schaalii
KEGG pathway asg00630
Organism: Actinotignum schaalii (Prokaryotes > Bacteria > Actinomycetota > Actinotignum)
Derived from the reference map by orthology, which does not show that the pathway is active here.
Class: Metabolism > Carbohydrate metabolism

[Reactions]
Acetyl-CoA => Acetoacetyl-CoA. 2 Acetyl-CoA <=> CoA + Acetoacetyl-CoA (R00238, EC 2.3.1.9). Catalysed by acetyl-CoA C-acetyltransferase: FB03_09020.
Propanoyl-CoA => (S)-Methylmalonyl-CoA. ATP + Propanoyl-CoA + HCO3- <=> ADP + Orthophosphate + (S)-Methylmalonyl-CoA (R01859, EC 6.4.1.3). Catalysed by propionyl-CoA carboxylase beta subunit: FB03_03385; acetyl-CoA/propionyl-CoA/long-chain acyl-CoA carboxylase, biotin carboxylase, biotin carboxyl carrier protein: FB03_03390.
Glycine => Ammonia. Glycine + Tetrahydrofolate + NAD+ <=> 5,10-Methylenetetrahydrofolate + Ammonia + CO2 + NADH + H+ (R01221, EC 1.4.1.27). Catalysed by dihydrolipoyl dehydrogenase: FB03_01315.
Formate <=> CO2. Formate + NAD+ <=> H+ + CO2 + NADH (R00519, EC 1.17.1.9). Catalysed by formate dehydrogenase: FB03_05785.
L-Glutamate => L-Glutamine. ATP + L-Glutamate + Ammonia <=> ADP + Orthophosphate + L-Glutamine (R00253, EC 6.3.1.2). Catalysed by glutamine synthetase: FB03_01280, FB03_01290.
D-Glycerate <=> 2-Hydroxy-3-oxopropanoate. D-Glycerate + NAD+ <=> 2-Hydroxy-3-oxopropanoate + NADH + H+ (R01745, EC 1.1.1.60). Catalysed by 2-hydroxy-3-oxopropionate reductase: garR (FB03_06970).
D-Glycerate <=> 2-Hydroxy-3-oxopropanoate. D-Glycerate + NADP+ <=> 2-Hydroxy-3-oxopropanoate + NADPH + H+ (R01747, EC 1.1.1.60). Catalysed by 2-hydroxy-3-oxopropionate reductase: garR.
D-Glycerate => 2-Phospho-D-glycerate. D-Glycerate + ATP <=> 2-Phospho-D-glycerate + ADP (R08572, EC 2.7.1.165). Catalysed by glycerate 2-kinase: FB03_06980.
4-Hydroxy-2-oxoglutarate <=> Pyruvate + Glyoxylate (R00470, EC 4.1.3.42). Catalysed by 2-dehydro-3-deoxyphosphogluconate aldolase / (4S)-4-hydroxy-2-oxoglutarate aldolase: FB03_02125.
Ethylene glycol <=> Glycolaldehyde. Ethylene glycol + NAD+ <=> Glycolaldehyde + NADH + H+ (R01781, EC 1.1.1.77). Catalysed by lactaldehyde reductase: FB03_05435.
